L-serine biosynthesis in Campylorhamphus procurvoides

Class: Amino-acid biosynthesis. Proteins placed by automatic annotation (unreviewed entries).

Sub-pathway: L-serine from 3-phospho-D-glycerate
Step 1 of 3: phosphoglycerate dehydrogenase (EC 1.1.1.95). Genes: Phgdh (CAMPRO_R00566, A0A851MWA9)
  (2R)-3-phosphoglycerate + NAD(+) = 3-phosphooxypyruvate + NADH + H(+) [RHEA:12641]
Step 2 of 3: phosphoserine transaminase (EC 2.6.1.52). Genes: Psat1 (CAMPRO_R10402, A0A851MD43)
  O-phospho-L-serine + 2-oxoglutarate = 3-phosphooxypyruvate + L-glutamate [RHEA:14329]
Step 3 of 3: phosphoserine phosphatase (EC 3.1.3.3). Genes: Psph (CAMPRO_R10173, A0A851M8A5)
  O-phospho-D-serine + H2O = D-serine + phosphate [RHEA:24873]
  O-phospho-L-serine + H2O = L-serine + phosphate [RHEA:21208]
